Organism: Terasakiella magnetica. Proteins placed by automatic annotation (unreviewed entries).

Sub-pathway: glutathione from L-cysteine and L-glutamate
Step 2 of 2: glutathione synthase (EC 6.3.2.3). Genes: gshb (MTBPR1_20274, A0A1C3RGK1)
  gamma-L-glutamyl-L-cysteine + glycine + ATP = glutathione + ADP + phosphate + H(+) [RHEA:13557]

Pathway: glutathione biosynthesis (sulfur metabolism) in Terasakiella magnetica.
